Glycolysis in Pacificimonas flava

Class: Carbohydrate degradation. Proteins placed by automatic annotation (unreviewed entries).

Sub-pathway: D-glyceraldehyde 3-phosphate and glycerone phosphate from D-glucose
Step 2 of 4: glucose-6-phosphate isomerase (EC 5.3.1.9). Genes: pgi (C725_0425, M2SGJ5), pgi (B5C34_12615, A0A219B778)
  alpha-D-glucose 6-phosphate = beta-D-fructose 6-phosphate [RHEA:11816]

Sub-pathway: D-glyceraldehyde 3-phosphate from glycerone phosphate
Step 1 of 1: triose-phosphate isomerase (EC 5.3.1.1). Genes: tpiA (C725_0514, M2TDK0), tpiA (B5C34_11995, A0A219B6W3)
  D-glyceraldehyde 3-phosphate = dihydroxyacetone phosphate [RHEA:18585]

Sub-pathway: pyruvate from D-glyceraldehyde 3-phosphate
Step 2 of 5: phosphoglycerate kinase (EC 2.7.2.3). Genes: pgk (C725_0188, M2U8F2), pgk (B5C34_09925, A0A219B7K4), pgk (B5C34_11300, A0A219B8B3)
  (2R)-3-phosphoglycerate + ATP = (2R)-3-phospho-glyceroyl phosphate + ADP [RHEA:14801]
Step 3 of 5: phosphoglycerate mutase (2,3-diphosphoglycerate-dependent) (EC 5.4.2.11); phosphoglycerate mutase (2,3-diphosphoglycerate-independent) (EC 5.4.2.12). Genes: gpmA (C725_1572, M2T8Y8), gpmA (B5C34_00140, A0A219B1M4)
  (2R)-2-phosphoglycerate = (2R)-3-phosphoglycerate [RHEA:15901]
Step 4 of 5: phosphopyruvate hydratase (EC 4.2.1.11). Genes: eno (C725_2046, M2T804), eno (B5C34_14170, A0A219B9K1)
  (2R)-2-phosphoglycerate = phosphoenolpyruvate + H2O [RHEA:10164]
Step 5 of 5: pyruvate kinase (EC 2.7.1.40). Genes: C725_1071 (M2SCR6), B5C34_02170 (A0A219B2L3)
  pyruvate + ATP = phosphoenolpyruvate + ADP + H(+) [RHEA:18157]

Not placed at a step:
Other members. Genes: C725_0189 (M2TC95), C725_2434 (M2U2S2), B5C34_10410 (A0A219B635), B5C34_09915 (A0A219B6K1), B5C34_11305 (A0A219B8N5)
